TRNA-queuosine biosynthesis in Noviherbaspirillum galbum

Class: tRNA modification. Proteins placed by automatic annotation (unreviewed entries).

Member: preQ1 synthase (EC 1.7.1.13). Genes: queF (G3574_24965, A0A6B3SUF0)
  7-aminomethyl-7-carbaguanine + 2 NADP(+) = 7-cyano-7-carbaguanine + 2 NADPH + 3 H(+) [RHEA:13409]
Member: tRNA-guanosine(34) preQ1 transglycosylase (EC 2.4.2.29). Genes: tgt (G3574_10080, A0A6B3SLR5)
  7-aminomethyl-7-carbaguanine + guanosine(34) in tRNA = 7-aminomethyl-7-carbaguanosine(34) in tRNA + guanine [RHEA:24104]
Member: S-adenosylmethionine:tRNA ribosyltransferase-isomerase (EC 2.4.99.17). Genes: queA (G3574_10085, A0A6B3SUV7)
  7-aminomethyl-7-carbaguanosine(34) in tRNA + S-adenosyl-L-methionine = epoxyqueuosine(34) in tRNA + adenine + L-methionine + 2 H(+) [RHEA:32155]
Member: epoxyqueuosine reductase (EC 1.17.99.6). Genes: queG (G3574_07120, A0A6B3SJD9)
  epoxyqueuosine(34) in tRNA + AH2 = queuosine(34) in tRNA + A + H2O [RHEA:32159]
